# Slc35e3
Organism: Mus musculus (translated from human by orthology)
Identifier: Q6PGC7
Protein name: Solute carrier family 35 member E3

Regulation collected from pathway and interaction resources:
1. Hif1a (Hypoxia-inducible factor 1-alpha) regulates transcription of Slc35e3 [HTRIdb; PMID 19828020]